pyrimidine deoxyribonucleosides salvage

Organism: Hordeum vulgare subsp. vulgare
Source: BarleyCyc enzyme list, placed on PMN pathways by enzyme name (computationally predicted pathway/genome database)

Steps:
1. H+ + H2O + 2'-deoxycytidine => 2'-deoxyuridine + ammonium (EC 3.5.4.5; CYTIDEAM-RXN)
   enzyme: deoxycytidine deaminase, encoded by HORVU.MOREX.r3.3HG0284690, HORVU.MOREX.r3.3HG0237410
2. 2'-deoxyuridine + ATP => H+ + dUMP + ADP (EC 2.7.1.145, 2.7.1.21; DURIDKI-RXN)
   no enzyme is linked to this step in the database
3. a 5,10-methylenetetrahydrofolate + dUMP => dTMP + a 7,8-dihydrofolate (EC 2.1.1.45; THYMIDYLATESYN-RXN)
   enzyme: thymidylate synthase, encoded by HORVU.MOREX.r3.2HG0205550
4. thymidine + ATP => H+ + dTMP + ADP (EC 2.7.1.145, 2.7.1.21; THYKI-RXN)
   enzyme: thymidine kinase, encoded by HORVU.MOREX.r3.1HG0083980
5. 2'-deoxycytidine + a nucleoside triphosphate => dCMP + a nucleoside diphosphate + H+ (EC 2.7.1.74; DEOXYCYTIDINE-KINASE-RXN)
   enzyme: 2'-deoxycytidine kinase, encoded by HORVU.MOREX.r3.3HG0298700, HORVU.MOREX.r3.1HG0075360
   follows step 1

Genes (6): HORVU.MOREX.r3.3HG0284690, HORVU.MOREX.r3.3HG0237410, HORVU.MOREX.r3.2HG0205550, HORVU.MOREX.r3.1HG0083980, HORVU.MOREX.r3.3HG0298700, HORVU.MOREX.r3.1HG0075360

Identifier: PWY-7199
Pathway class: Pyrimidine Nucleotide Salvage
Part of: superpathway of pyrimidine deoxyribonucleoside salvage
Linked pathways: dTMP -> pyrimidine deoxyribonucleotide phosphorylation; dCMP -> pyrimidine deoxyribonucleotide phosphorylation
Evidence in the reference record: computational

Summary (from the reference record of this pathway):
General Background Deoxyribonucleotides are synthesised de novo at the diphosphate level through reduction of the 2’-hydroxyl group of the corresponding ribonucleotides (see pyrimidine deoxyribonucleotides de novo biosynthesis I). This reduction is mediated by the key enzyme ribonucleoside-diphosphate reductase. The de novo synthesis of ribonucleotides is very expensive, and organisms have adapted to salvage potential precursors from their environment. Since nucleotides can not be imported into the cell due to the negative charge of the phosphate groups, salvage is limited to free bases and nucleosides. Salvage is very important for many types of organisms and cells. It has been shown that in quiescent or terminally differentiated mammalian cells, resting in the G0 phase, ribonucleotide reductase is not produced due to a block during transcription and the cells rely on salvage for deoxyribonucleotides for DNA repair [PMID 3044582, 1696835]. Similarly, the salvage pathway is the sole provider of deoxyribonucleotides to be used in DNA repair or mitochondrial DNA replication in G1 cells. Studies with the plant Arabidopsis thaliana showed that uracil salvage is necessary for early development [PMID 19563437] and that uridine salvage plays a crucial role in photoassimilate allocation and partioning [PMID 21828290]. The deoxyribonucleosides enter through the cell membrane by facilitated diffusion via a low affinity, high capacity, non-concentrative nucleoside carrier protein with a wide specificity, possessed by almost all animal cells [PMID 3048401]. The next step in the salvage pathway is the phosphorylation of the nucleosides to monophosphates. Once phosphorylation occurs, the nucleotides are trapped intracellularly due to their negative charge. About This Pathway Deoxyribonucleoside kinases salvage deoxyribonucleosides by phosphorylating them at the 5' position. The key enzymes in the salvage of pyrimidine deoxyribonucleosides are thymidine kinase (EC 2.7.1.21) (which also phosphorylates deoxyuridine) and deoxycytidine kinase (EC 2.7.1.74). This salvage pathway is well characterized in bacteria [PMID 402352], mammals [PMID 7494863], and plants [PMID 22897443]. Mammalian cells contain both of these kinases. In humans deoxycytidine kinase is encoded by the DCK gene, while two isozymes, encoded by TK1 and TK2, catalyze thymidine kinase activity [PMID 6281270, 8380161]. Arabidopsis thaliana posseses two thymidine kinase genes (TK1a and TK1b), and a broad substrate range deoxynucleoside kinase encoded by a single DNK gene that can phosphorylate both 2'-deoxyuridine and 2'-deoxycytidine [PMID 22897443]. Most eubacteria also employ this salvage pathway. However, some organisms, including Escherichia coli and Salmonella enterica enterica serovar Typhi, lack the enzyme that phosphorylates deoxycytidine. The yeast Saccharomyces cerevisiae does not have any deoxyribonucleoside kinases, and thus does not possess this pathway. In addition to these two kinases, the pathway also shows how 2'-deoxycytidine can be salvaged for the synthesis of deoxythymidine nucleotides. This is enabled by deamination to 2'-deoxyuridine, followed by phosphorylation by thymidine kinase to form dUMP. The latter can be converted directly to dTMP by the action of thymidylate synthase (EC 2.1.1.45).
